LPS lipid A biosynthesis in Chitinophaga niabensis

Class: Bacterial outer membrane biogenesis. Proteins placed by automatic annotation (unreviewed entries).

Member: UDP-3-O-(3-hydroxymyristoyl)glucosamine N-acyltransferase (EC 2.3.1.191). Genes: lpxD (SAMN04488055_3695, A0A1N6J748)
  a UDP-3-O-[(3R)-3-hydroxyacyl]-alpha-D-glucosamine + a (3R)-hydroxyacyl-[ACP] = a UDP-2-N,3-O-bis[(3R)-3-hydroxyacyl]-alpha-D-glucosamine + holo-[ACP] + H(+) [RHEA:53836]
